Carbohydrate metabolism > oxidative pentose phosphate pathway > oxidative phase > 6-phosphogluconolactonase
Vanilla planifolia, MapMan bin assignment (PLAZA 5.0)

Identifier: 3.9.1.2
Parent bin: Carbohydrate metabolism > oxidative pentose phosphate pathway > oxidative phase

Genes assigned to this bin (4):
HPP92_020453, HPP92_022343, HPP92_022353, HPP92_025870
